MapMan bin: Vesicle trafficking > ER export trafficking > Coat protein II (COPII) coatomer machinery > coat protein recruiting > guanyl-nucleotide exchange factor (Sec12)
Species: Aquilegia oxysepala
Database: MapMan bin assignment (PLAZA 5.0)
Identifier: 22.1.1.2.2
Parent bin: Vesicle trafficking > ER export trafficking > Coat protein II (COPII) coatomer machinery > coat protein recruiting

Genes assigned to this bin (1):
- Aqoxy7G00061
